Organism: Spongiactinospora gelatinilytica. Proteins placed by automatic annotation (unreviewed entries).

Other members. Genes: efp (C1I98_25730, A0A2W2GJP2)

Pathway: polypeptide chain elongation (protein biosynthesis) in Spongiactinospora gelatinilytica.
